A KEGG organism pathway
Organism: Desulfoluna limicola (Prokaryotes > Bacteria > Thermodesulfobacteriota > Desulfoluna)
Genes are placed on KEGG's reference pathway by orthology. The organism may not use every step.

Genes:
* DSLASN_00480: cation efflux system protein [K12340]
* DSLASN_05850: transporter [K12340]
* DSLASN_16250: hypothetical protein [K12340]
* nodT (DSLASN_17490): nodulation protein NodT [K12340]
* tolC (DSLASN_18240): outer membrane protein TolC [K12340]
* DSLASN_23300: hypothetical protein [K12340]
* DSLASN_28430: cation efflux system protein [K12340]
* DSLASN_29960: multidrug resistance protein [K12340]
* DSLASN_40280: hypothetical protein [K12340]
* DSLASN_42740: transporter [K12340]
* DSLASN_45950: membrane protein [K12340]
* gspD (DSLASN_03600): type II secretion system protein GspD [K02453]
* gspC (DSLASN_03590): general secretion pathway protein GspC [K02452]
* gspF (DSLASN_03660): type II secretion system protein GspF [K02455]
* gspG (DSLASN_03510): type II secretion system protein GspG [K02456]
* DSLASN_03520: hypothetical protein [K02457]
* DSLASN_03540: hypothetical protein [K02459]
* DSLASN_03550: hypothetical protein [K02460]
* DSLASN_03560: hypothetical protein [K02461]
* DSLASN_03570: hypothetical protein [K02462]
* gspE (DSLASN_03610): type II secretion system protein GspE [K02454; EC 7.4.2.8]
* DSLASN_27710: type II secretion system protein E [K02454; EC 7.4.2.8]
* secD (DSLASN_17690): protein translocase subunit SecD [K03072]
* secF (DSLASN_17700): protein-export membrane protein SecF [K03074]
* DSLASN_40910: hypothetical protein [K03073]
* secG (DSLASN_02630): preprotein translocase subunit SecG [K03075]
* secY (DSLASN_41230): protein translocase subunit SecY [K03076]
* DSLASN_17680: hypothetical protein [K03210]
* yidC (DSLASN_37780): membrane protein insertase YidC [K03217]
* secA (DSLASN_15820): protein translocase subunit SecA [K03070; EC 7.4.2.8]
* DSLASN_18070: hypothetical protein [K03070; EC 7.4.2.8]
* DSLASN_21500: hypothetical protein [K03110]
* ffh (DSLASN_44200): signal recognition particle protein [K03106; EC 3.6.5.4]
* DSLASN_32790: hypothetical protein [K03116]
* DSLASN_39200: hypothetical protein [K03116]
* tatC (DSLASN_39190): Sec-independent protein translocase protein TatC [K03118]

Name of this pathway: Bacterial secretion system - Desulfoluna limicola
KEGG pathway dek03070
Class: Environmental Information Processing > Membrane transport

Gram-negative bacteria secrete a wide range of proteins whose functions include biogenesis of organelles, such as pilli and flagella, nutrient acquisition, virulence, and efflux of drugs and other toxins. Six distinct secretion systems have been shown to mediate protein export through the inner and outer membranes of Gram-negative bacteria. These pathways are highly conserved throughout the Gram-negative bacterial species. In Gram-positive bacteria, secreted proteins are commonly translocated across the single membrane by the Sec pathway or the two-arginine (Tat) pathway.
